Organism: Stercorarius parasiticus. Proteins placed by automatic annotation (unreviewed entries).

Member: aminocarboxymuconate-semialdehyde decarboxylase (EC 4.1.1.45). Genes: Acmsd (STEPAR_R00975, A0A7K9FCQ3)
  (2Z,4Z)-2-amino-3-carboxymuconate 6-semialdehyde + H(+) = 2-aminomuconate 6-semialdehyde + CO2 [RHEA:16557]

Pathway: quinolate metabolism (secondary metabolite metabolism) in Stercorarius parasiticus.
